Organism: Sphaerobolus stellatus SS14. Proteins placed by automatic annotation (unreviewed entries).

Other members. Genes: M422DRAFT_194311 (A0A0C9TSC9)

Pathway: GDP-L-fucose biosynthesis via de novo pathway (nucleotide-sugar biosynthesis) in Sphaerobolus stellatus SS14.
